D-glycero-D-manno-heptose 7-phosphate biosynthesis in Hymenobacter coccineus

Class: Carbohydrate biosynthesis. Proteins placed by automatic annotation (unreviewed entries).

Sub-pathway: D-glycero-alpha-D-manno-heptose 7-phosphate and D-glycero-beta-D-manno-heptose 7-phosphate from sedoheptulose 7-phosphate
Step 1 of 1: D-sedoheptulose-7-phosphate isomerase (EC 5.3.1.28). Genes: gmhA (BEN49_04730, A0A1G1TKT9)
  2 D-sedoheptulose 7-phosphate = D-glycero-alpha-D-manno-heptose 7-phosphate + D-glycero-beta-D-manno-heptose 7-phosphate [RHEA:27489]
